Coenzyme metabolism > chlorophyll metabolism > chlorophyll biosynthesis > de novo phytyl-diphosphate biosynthesis > geranylgeranyl reductase (CHLP)
Ceratophyllum demersum, MapMan bin assignment (PLAZA 5.0)

Identifier: 7.13.1.8.1
Parent bin: Coenzyme metabolism > chlorophyll metabolism > chlorophyll biosynthesis > de novo phytyl-diphosphate biosynthesis

Genes assigned to this bin (1):
- CDE04G1563
